Organism: Trifolium pratense
Source: MapMan bin assignment (PLAZA 5.0)

Genes assigned to this bin (2):
- TPR.G28016
- TPR.G9035

MapMan bin: Protein modification > methylation > protein-S-isoprenylcysteine O-carboxy-methyltransferase
Identifier: 18.10.4
Parent bin: Protein modification > methylation
